Spermidine biosynthesis in Pseudoduganella lutea

Class: Amine and polyamine biosynthesis. Proteins placed by automatic annotation (unreviewed entries).

Sub-pathway: spermidine from putrescine
Step 1 of 1: spermidine synthase (EC 2.5.1.16). Genes: speE (EWM63_12675, A0A4P6KXZ1)
  S-adenosyl 3-(methylsulfanyl)propylamine + putrescine = S-methyl-5'-thioadenosine + spermidine + H(+) [RHEA:12721]
